MapMan bin: Coenzyme metabolism > chlorophyll metabolism > chlorophyll biosynthesis > de novo phytyl-diphosphate biosynthesis
Species: Saccharum spontaneum
Database: MapMan bin assignment (PLAZA 5.0)
Identifier: 7.13.1.8
Parent bin: Coenzyme metabolism > chlorophyll metabolism > chlorophyll biosynthesis
Child terms with annotated genes: Coenzyme metabolism > chlorophyll metabolism > chlorophyll biosynthesis > de novo phytyl-diphosphate biosynthesis > geranylgeranyl reductase (CHLP) (7)

Coenzyme metabolism > chlorophyll metabolism > chlorophyll biosynthesis > de novo phytyl-diphosphate biosynthesis > geranylgeranyl reductase (CHLP) (7):
Sspon.04G0003530-3D, Sspon.03G0017080-3D, Sspon.04G0003530-2C, Sspon.03G0017080-2C, Sspon.04G0003530-2P, Sspon.04G0003530-1A, Sspon.04G0003530-1P
